Lelliottia_amnigena_S37_bc37_testmultiplegenomes (TheMEMOLab/SalmonMicrobialGenomeAtlas_SMGA): D-Glutamine and D-glutamate metabolism
Organism: Lelliottia amnigena
3 reactions and 4 genes.
The model file names no subsystems; reactions are grouped by the subsystem or pathway that their identifiers have in BiGG, VMH, KEGG or MetaCyc, so a group may be only a fragment of its pathway.

- L-Glutamate <-> D-Glutamate in the cytosol. glutamate racemase (EC 5.1.1.3), encoded by Lelliottia_amnigena_S37_bc37__testmultiplegenomes.RAST.CDS.1887.
- ATP + D-Glutamate + UDP-N-acetylmuramoyl-L-alanine -> H+ + ADP + Phosphate + UDP-N-acetylmuramoyl-L-alanyl-D-glutamate in the cytosol. UDP N acetylmuramoyl L alanine D glutamate ligaseADP forming (EC 6.3.2.9), encoded by Lelliottia_amnigena_S37_bc37__testmultiplegenomes.RAST.CDS.710.
- ATP + L-Alanine + UDP-N-acetylmuramate -> H+ + ADP + Phosphate + UDP-N-acetylmuramoyl-L-alanine in the cytosol. UDP N acetylmuramate L alanine ligase ADP forming (EC 6.3.2.8), encoded by Lelliottia_amnigena_S37_bc37__testmultiplegenomes.RAST.CDS.706 or Lelliottia_amnigena_S37_bc37__testmultiplegenomes.RAST.CDS.707.

Genes: Lelliottia_amnigena_S37_bc37__testmultiplegenomes.RAST.CDS.1887, Lelliottia_amnigena_S37_bc37__testmultiplegenomes.RAST.CDS.710, Lelliottia_amnigena_S37_bc37__testmultiplegenomes.RAST.CDS.706, Lelliottia_amnigena_S37_bc37__testmultiplegenomes.RAST.CDS.707